Organism: Sphingobacterium olei. Proteins placed by automatic annotation (unreviewed entries).

Sub-pathway: L-serine from 3-phospho-D-glycerate
Step 2 of 3: phosphoserine transaminase (EC 2.6.1.52). Genes: serC (FAZ15_17895, A0A4U0NGG8)
  O-phospho-L-serine + 2-oxoglutarate = 3-phosphooxypyruvate + L-glutamate [RHEA:14329]
  4-(phosphooxy)-L-threonine + 2-oxoglutarate = (R)-3-hydroxy-2-oxo-4-phosphooxybutanoate + L-glutamate [RHEA:16573]

Pathway: L-serine biosynthesis (amino-acid biosynthesis) in Sphingobacterium olei.
